Disease: familial adult myoclonic epilepsy 4
Species: Mus musculus
Database: Rat Genome Database disease ontology annotations
Description: A familial adult myoclonic epilepsy that has material basis in heterozygous mutation in the YEATS2 gene on chromosome 3q27.1.
Identifier: DOID:0111693
Synonyms: FAME4; familial cortical myoclonic tremor and epilepsy 4; familial cortical myoclonic tremor with epilepsy 4; FCMTE4; YEATS2-RELATED CONDITION
Parent terms: is a autosomal dominant disease; is a familial adult myoclonic epilepsy
Evidence codes: ISO sequence orthology

Genes annotated directly (1):
- Yeats2 (YEATS domain containing 2): ISO from OMIM; ISO from ClinVar PMID:25741868
